L-lysine biosynthesis via DAP pathway in Frateuria aurantia DSM 6220

Class: Amino-acid biosynthesis. Proteins placed by automatic annotation (unreviewed entries).

Sub-pathway: (S)-tetrahydrodipicolinate from L-aspartate
Step 2 of 4: aspartate-semialdehyde dehydrogenase (EC 1.2.1.11). Genes: asd (Fraau_0911, H8L1M0)
  L-aspartate 4-semialdehyde + phosphate + NADP(+) = 4-phospho-L-aspartate + NADPH + H(+) [RHEA:24284]
Step 3 of 4: 4-hydroxy-tetrahydrodipicolinate synthase (EC 4.3.3.7). Genes: dapA (Fraau_2551, H8L6Y8)
  L-aspartate 4-semialdehyde + pyruvate = (2S,4S)-4-hydroxy-2,3,4,5-tetrahydrodipicolinate + H2O + H(+) [RHEA:34171]
Step 4 of 4: 4-hydroxy-tetrahydrodipicolinate reductase (EC 1.17.1.8). Genes: dapB (Fraau_1342, H8L5H4)
  (S)-2,3,4,5-tetrahydrodipicolinate + NADP(+) + H2O = (2S,4S)-4-hydroxy-2,3,4,5-tetrahydrodipicolinate + NADPH + H(+) [RHEA:35331]
  (S)-2,3,4,5-tetrahydrodipicolinate + NAD(+) + H2O = (2S,4S)-4-hydroxy-2,3,4,5-tetrahydrodipicolinate + NADH + H(+) [RHEA:35323]

Sub-pathway: LL-2,6-diaminopimelate from (S)-tetrahydrodipicolinate (succinylase route)
Step 1 of 3: 2,3,4,5-tetrahydropyridine-2,6-dicarboxylate N-succinyltransferase (EC 2.3.1.117). Genes: dapD (Fraau_0727, H8KZ96)
  (S)-2,3,4,5-tetrahydrodipicolinate + succinyl-CoA + H2O = (S)-2-succinylamino-6-oxoheptanedioate + CoA [RHEA:17325]
Step 3 of 3: succinyl-diaminopimelate desuccinylase (EC 3.5.1.18). Genes: dapE (Fraau_0730, H8KZ99)
  N-succinyl-(2S,6S)-2,6-diaminopimelate + H2O = (2S,6S)-2,6-diaminopimelate + succinate [RHEA:22608]

Sub-pathway: DL-2,6-diaminopimelate from LL-2,6-diaminopimelate
Step 1 of 1: diaminopimelate epimerase (EC 5.1.1.7). Genes: dapF (Fraau_0327, H8L319)
  (2S,6S)-2,6-diaminopimelate = meso-2,6-diaminopimelate [RHEA:15393]

Not placed at a step:
Other members. Genes: Fraau_2760 (H8KZP1)
